syringetin biosynthesis

Organism: Phyllostachys edulis
Source: MosobambooCyc enzyme list, placed on PMN pathways by enzyme name (computationally predicted pathway/genome database)

Identifier: PWY-5391
Pathway class: Flavonol Biosynthesis
Linked pathways: (+)-dihydrokaempferol -> flavonol biosynthesis
Evidence in the reference record: computational

Summary (from the reference record of this pathway):
General background: The 3',5'-methylated flavonol syringetin and its precursor myricetin has been found throughout the plant kingdom (e.g. [PMID 1367884] [PMID 10856635] [PMID 14690384] [PMID 15806302] but as for many other flavonoids the glycosylated derivatives occur more frequently than their aglycons. The occurrence of laricitrin, the 3'-monomethylated derivative of myricetin and direct precursor for syringetin has been verified during metabolic profiling in plants [PMID 17002441]. That demonstrates the existence of that compound (and its glucosides) on its own, indicating that laricitrin is not merely a transient intermediate of the pathway as assumed earlier. The pharmaceutical importance for human health has been demonstrated for many flavonols (for example pinobanksin biosynthesis, kaempferol glycoside biosynthesis (Arabidopsis), rutin biosynthesis). Similar reports exist with regard to myricetin and its methylated derivatives. The therapeutic potential of these compounds are considerable, as antioxidants as well as their use as anti-inflammatory, antiartherosclerotic and antithrombotic agents that have been revealed in related animal research (reviewed by [PMID 9251891]). Moreover, myricetin was found to reduce the danger of skin cancer, indicating its usefulness as an anticarcinogen [PMID 3128399]. About the pathway: The enzymatic step(s) representing the entry towards the biosynthetic route of syringetin are catalyzed by enzymes that form the intermediate dihydromyricetin. That is the first flavonol bearing three hydroxyl groups on the flavonoid B-ring. Dihydromyricetin is the branch point flavonol that is central to both the formation of syringetin and the biosynthesis of corresponding anthocyanins such as delphinidin (see anthocyanin biosynthesis (delphinidin 3-O-glucoside)) and derivatives thereof (e.g. petunidin, hirsutin, ternatin). The enzymes catalyzing the formation of dihydromyrecetin are cytochrome P450 dependent monooxygenases that either introduce two hydroxyl groups to dihydrokaempferol (flavonoid 3',5'-hydroxylases)(e.g. [PMID 10476065]) or form that compound using the successive interconnection of flavonoid 3'-hydroxylase (e.g. [PMID 10504566]) and flavonoid 3',5'-hydroxylase (e.g. [PMID 10567704]) via dihydroquercetin. The 2-oxoglutarate dependent flavonol synthase catalyzing the formation of flavonols from dihydroflavonols (EC 1.14.11.23) have been found in several plants [PMID 16556978] [PMID 12620339] [PMID 12782296] however the specific conversion of dihyromyricetin to myricetin remains to be corroborated. The final step in the pathway, the 3'- and 5'-O-methylation forming laricitrin and syringetin, respectively is carried out by a unique O-methyltransferase (CrOMT2) that catalyzes two consecutive methylation steps on the same substrate. It was demonstrated that dihydromyricetin was also a suitable substrate for this enzyme. The methylation pattern corresponds to the glycosides and anthocyanins found in Catharanthus roseus which supports the involvement of CrOMT2 in their biosynthesis [PMID 12482447].

Reaction steps:
1. (+)-dihydrokaempferol + NADPH + dioxygen => (+)-taxifolin + NADP+ + H2O (EC 1.14.13.21; RXN-525)
   enzyme: flavonoid 3'-monooxygenase, encoded by PH02Gene10478, PH02Gene34272, PH02Gene40626, PH02Gene45501, PH02Gene31066, PH02Gene03042, PH02Gene03043, PH02Gene01224, PH02Gene01228, PH02Gene19826, PH02Gene19827, PH02Gene19828, PH02Gene19830, PH02Gene19833, PH02Gene19834, PH02Gene26227, PH02Gene35359, PH02Gene09811, PH02Gene33333, PH02Gene33336, PH02Gene15313, PH02Gene21148, PH02Gene20053, PH02Gene31082, PH02Gene36971, PH02Gene41827
2. (+)-taxifolin + dioxygen + NADPH + H+ => (+)-dihydromyricetin + NADP+ + H2O (EC 1.14.13; RXN-13718)
   no enzyme is linked to this step in the database
3. (+)-dihydromyricetin + 2-oxoglutarate + dioxygen => myricetin + succinate + CO2 + H2O (EC 1.14.20.6; RXN-8450)
   no enzyme is linked to this step in the database
4. S-adenosyl-L-methionine + myricetin => H+ + laricitrin + S-adenosyl-L-homocysteine (EC 2.1.1.267; RXN-8451)
   no enzyme is linked to this step in the database
5. S-adenosyl-L-methionine + laricitrin => syringetin + S-adenosyl-L-homocysteine + H+ (EC 2.1.1.267; RXN-8452)
   no enzyme is linked to this step in the database

Genes (26): PH02Gene10478, PH02Gene34272, PH02Gene40626, PH02Gene45501, PH02Gene31066, PH02Gene03042, PH02Gene03043, PH02Gene01224, PH02Gene01228, PH02Gene19826, PH02Gene19827, PH02Gene19828, PH02Gene19830, PH02Gene19833, PH02Gene19834, PH02Gene26227, PH02Gene35359, PH02Gene09811, PH02Gene33333, PH02Gene33336, PH02Gene15313, PH02Gene21148, PH02Gene20053, PH02Gene31082, PH02Gene36971, PH02Gene41827
